# Terpenoid backbone biosynthesis - Brucella intermedia
KEGG pathway oin00900
Organism: Brucella intermedia (Prokaryotes > Bacteria > Alphaproteobacteria > Brucella)
Derived from the reference map by orthology, which does not show that the pathway is active here.
Class: Metabolism > Metabolism of terpenoids and polyketides

C5 isoprenoid biosynthesis, non-mevalonate pathway (module M00096, partly present)
Step 1: D-Glyceraldehyde 3-phosphate + Pyruvate <=> 1-Deoxy-D-xylulose 5-phosphate. Pyruvate + D-Glyceraldehyde 3-phosphate <=> 1-Deoxy-D-xylulose 5-phosphate + CO2 (R05636, EC 2.2.1.7). Catalysed by 1-deoxy-D-xylulose-5-phosphate synthase: dxs (IAR37_05415).
Step 2: 1-Deoxy-D-xylulose 5-phosphate => 2-C-Methyl-D-erythritol 4-phosphate. Reaction R05688. No gene is listed for this step.
Step 3: 2-C-Methyl-D-erythritol 4-phosphate => 4-(Cytidine 5'-diphospho)-2-C-methyl-D-erythritol. 2-C-Methyl-D-erythritol 4-phosphate + CTP <=> 4-(Cytidine 5'-diphospho)-2-C-methyl-D-erythritol + Diphosphate (R05633, EC 2.7.7.60). Catalysed by 2-C-methyl-D-erythritol 4-phosphate cytidylyltransferase / 2-C-methyl-D-erythritol 2,4-cyclodiphosphate synthase: IAR37_09475.
Step 4: 4-(Cytidine 5'-diphospho)-2-C-methyl-D-erythritol => 2-Phospho-4-(cytidine 5'-diphospho)-2-C-methyl-D-erythritol. 4-(Cytidine 5'-diphospho)-2-C-methyl-D-erythritol + ATP <=> 2-Phospho-4-(cytidine 5'-diphospho)-2-C-methyl-D-erythritol + ADP (R05634, EC 2.7.1.148). Catalysed by 4-diphosphocytidyl-2-C-methyl-D-erythritol kinase: IAR37_05240.
Step 5: 2-Phospho-4-(cytidine 5'-diphospho)-2-C-methyl-D-erythritol => 2-C-Methyl-D-erythritol 2,4-cyclodiphosphate. 2-Phospho-4-(cytidine 5'-diphospho)-2-C-methyl-D-erythritol <=> 2-C-Methyl-D-erythritol 2,4-cyclodiphosphate + CMP (R05637, EC 4.6.1.12). Catalysed by 2-C-methyl-D-erythritol 4-phosphate cytidylyltransferase / 2-C-methyl-D-erythritol 2,4-cyclodiphosphate synthase: IAR37_09475.
Step 6: 2-C-Methyl-D-erythritol 2,4-cyclodiphosphate => 1-Hydroxy-2-methyl-2-butenyl 4-diphosphate. 2-C-Methyl-D-erythritol 2,4-cyclodiphosphate + 2 Reduced ferredoxin <=> 1-Hydroxy-2-methyl-2-butenyl 4-diphosphate + H2O + 2 Oxidized ferredoxin (R08689, EC 1.17.7.1). Catalysed by (E)-4-hydroxy-3-methylbut-2-enyl-diphosphate synthase: ispG (IAR37_00540). Alternatively: 1-Hydroxy-2-methyl-2-butenyl 4-diphosphate + H2O + Oxidized flavodoxin <=> 2-C-Methyl-D-erythritol 2,4-cyclodiphosphate + Reduced flavodoxin (R10859, EC 1.17.7.3). Catalysed by (E)-4-hydroxy-3-methylbut-2-enyl-diphosphate synthase: ispG.
Step 7: 1-Hydroxy-2-methyl-2-butenyl 4-diphosphate => Isopentenyl diphosphate. 1-Hydroxy-2-methyl-2-butenyl 4-diphosphate + 2 Reduced ferredoxin + 2 H+ <=> Isopentenyl diphosphate + 2 Oxidized ferredoxin + H2O (R05884, EC 1.17.7.4). Catalysed by 4-hydroxy-3-methylbut-2-en-1-yl diphosphate reductase: ispH (IAR37_05630).
Step 8: Isopentenyl diphosphate <=> Dimethylallyl diphosphate. Reaction R01123. No gene is listed for this step.

C10-C20 isoprenoid biosynthesis, bacteria (module M00364, partly present)
Step 1: Dimethylallyl diphosphate + Isopentenyl diphosphate => Geranyl diphosphate. Dimethylallyl diphosphate + Isopentenyl diphosphate <=> Diphosphate + Geranyl diphosphate (R01658, EC 2.5.1.1). Catalysed by farnesyl diphosphate synthase: IAR37_00525.
Step 2: Geranyl diphosphate + Isopentenyl diphosphate => trans,trans-Farnesyl diphosphate. Geranyl diphosphate + Isopentenyl diphosphate <=> Diphosphate + trans,trans-Farnesyl diphosphate (R02003, EC 2.5.1.10). Catalysed by farnesyl diphosphate synthase: IAR37_00525.
Step 3: trans,trans-Farnesyl diphosphate + Isopentenyl diphosphate => Geranylgeranyl diphosphate. Reaction R02061. No gene is listed for this step.

Further reactions
Acetyl-CoA <=> Acetoacetyl-CoA. 2 Acetyl-CoA <=> CoA + Acetoacetyl-CoA (R00238, EC 2.3.1.16, 2.3.1.9). Catalysed by acetyl-CoA C-acetyltransferase: IAR37_00505, IAR37_15590, IAR37_15990, IAR37_21505.
trans-Anhydromevalonate 5-phosphate => Isopentenyl phosphate. trans-Anhydromevalonate 5-phosphate <=> Isopentenyl phosphate + CO2 (R12895, EC 4.1.1.126). Catalysed by flavin prenyltransferase: IAR37_15645.
1-Hydroxy-2-methyl-2-butenyl 4-diphosphate => Dimethylallyl diphosphate. Dimethylallyl diphosphate + 2 Oxidized ferredoxin + H2O <=> 1-Hydroxy-2-methyl-2-butenyl 4-diphosphate + 2 Reduced ferredoxin + 2 H+ (R08210, EC 1.17.7.4). Catalysed by 4-hydroxy-3-methylbut-2-en-1-yl diphosphate reductase: ispH.
trans,trans-Farnesyl diphosphate => di-trans,poly-cis-Undecaprenyl diphosphate. trans,trans-Farnesyl diphosphate + 8 Isopentenyl diphosphate <=> di-trans,poly-cis-Undecaprenyl diphosphate + 8 Diphosphate (R06447, EC 2.5.1.31). Catalysed by undecaprenyl diphosphate synthase: IAR37_09655.
trans,trans-Farnesyl diphosphate => all-trans-Octaprenyl diphosphate. trans,trans-Farnesyl diphosphate + 5 Isopentenyl diphosphate <=> all-trans-Octaprenyl diphosphate + 5 Diphosphate (R09248, EC 2.5.1.90). Catalysed by octaprenyl-diphosphate synthase: IAR37_05275.
